Carbon fixation pathways in prokaryotes - Parvularcula bermudensis
KEGG pathway pbr00720
Organism: Parvularcula bermudensis (Prokaryotes > Bacteria > Alphaproteobacteria > Parvularcula)
The steps and any description are KEGG's general ones. This genome's genes are matched to them by orthology.
Only part of this genome's gene assignments is listed here.
Class: Metabolism > Energy metabolism

Carbon fixation is an important pathway for autotrophs living in various environments. Plants and cyanobacteria fix CO2 as organic compounds using solar energy mainly by the reductive pentose phosphate cycle (also called Calvin cycle, Calvin-Benson cycle, or Calvin-Benson-Bassham cycle). There are, at least, five additional carbon fixation pathways known to exist in autotrophic bacteria and archaea, which differ in reducing compounds, energy source, and oxygen sensitivity of enzymes. (i) The reductive citric acid cycle (Arnon-Buchanan cycle) is found in microaerophiles and anaerobes, such as green sulfur bacteria. In one complete turn of this cycle, four molecules of CO2 are fixed by the enzymes that are sensitive to oxygen, resulting in the production of one molecule of oxaloacetate, which is itself an intermediate of the cycle. (ii) The reductive acetyl-CoA pathway (Wood-Ljungdahl pathway) is found in strictly anaerobic bacteria and archaea (Proteobacteria, Planctomycetes, Spirochaetes, and Euryarchaeota), some of which are methane-forming. A bifunctional enzyme, carbon monoxide dehydrogenase/acetyl-CoA synthase, catalyzes the reactions from CO2 to CO and from CO2 to a methyl group, and then to generate acetyl-CoA. (iii) The 3-hydroxypropionate bicycle is found in some green non-sulphur bacteria of the family Chloroflexaceae. In one complete turn of this bicycle, three molecules of bicarbonate are converted into one molecule of pyruvate. In addition, this bicycle provides the secondary benefit of useful intermediates for biosynthesis: acetyl-CoA, glyoxylate, and succinyl-CoA. (iv) The hydroxypropionate-hydroxybutyrate cycle is found in aerobic Crenarchaeota, Acidianus, Metallosphaera, and Sulfolobales. Some of the intermediates and the carboxylation reactions are the same as in the 3-hydroxypropionate bicycle. One complete turn of this cycle generates two molecules of acetyl-CoA, one of which is reutilized in the the cycle and the other is removed for cell material biosynthesis. (v) The dicarboxylate-hydroxybutyrate cycle was named after its intermediates: succinate (a kind of dicarboxylate) and hydroxybutyrate. This cycle has been found only in Ignicoccus hospitals, a strictly anaerobic hyperthermophilic archaea. Recent genome study suggests that this cycle may exist in Desulfurococcales (to which Ignicoccus belongs) and Thermoproteales (a taxon close to the origin of archaea). The first half of the cycle, from acetyl-CoA to succinate-CoA, corresponds to the reductive citric acid cycle and the latter half of the cycle, from succinate-CoA to two molecules of acetyl-CoA, corresponds to the hydroxypropionate-hydroxybutyrate cycle.

Reactions:
  Acetyl-CoA => Malonyl-CoA. ATP + Acetyl-CoA + HCO3- <=> ADP + Orthophosphate + Malonyl-CoA (R00742, EC 6.4.1.2). Catalysed by acetyl-CoA carboxylase, biotin carboxylase subunit: PB2503_09759; acetyl-CoA carboxylase carboxyl transferase subunit alpha: PB2503_09599; acetyl-CoA carboxylase carboxyl transferase subunit beta: PB2503_04582.
  Succinate <=> Fumarate. Quinone + Succinate <=> Hydroquinone + Fumarate (R02164, EC 1.3.5.1). Catalysed by succinate dehydrogenase flavoprotein subunit: PB2503_04817; succinate dehydrogenase iron-sulfur subunit: PB2503_04802; succinate dehydrogenase cytochrome b subunit: PB2503_04827; succinate dehydrogenase membrane anchor subunit: PB2503_04822.
  Acetoacetyl-CoA => Acetyl-CoA. 2 Acetyl-CoA <=> CoA + Acetoacetyl-CoA (R00238, EC 2.3.1.16, 2.3.1.9). Catalysed by acetyl-CoA C-acetyltransferase: PB2503_01572, PB2503_02042, PB2503_07062.
  Pyruvate => Phosphoenolpyruvate. ATP + Pyruvate + Orthophosphate <=> AMP + Phosphoenolpyruvate + Diphosphate (R00206, EC 2.7.9.1). Catalysed by pyruvate, orthophosphate dikinase: PB2503_02582.
  Oxaloacetate => (S)-Malate. (S)-Malate + NAD+ <=> Oxaloacetate + NADH + H+ (R00342, EC 1.1.1.37). Catalysed by malate dehydrogenase: PB2503_01232.
  Succinate => Succinyl-CoA. ATP + Succinate + CoA <=> ADP + Orthophosphate + Succinyl-CoA (R00405, EC 6.2.1.5). Catalysed by succinyl-CoA synthetase alpha subunit: PB2503_10054; succinyl-CoA synthetase beta subunit: PB2503_10354.
  2-Oxoglutarate => Isocitrate. Isocitrate + NADP+ <=> 2-Oxoglutarate + CO2 + NADPH + H+ (R00267, EC 1.1.1.42). Catalysed by isocitrate dehydrogenase: PB2503_11134.
  Isocitrate => cis-Aconitate. Isocitrate <=> cis-Aconitate + H2O (R01900, EC 4.2.1.3). Catalysed by aconitate hydratase A / 2-methylisocitrate dehydratase: PB2503_04032.
  cis-Aconitate => Citrate. Citrate <=> cis-Aconitate + H2O (R01325, EC 4.2.1.3). Catalysed by aconitate hydratase A / 2-methylisocitrate dehydratase: PB2503_04032.
  10-Formyltetrahydrofolate => 5,10-Methenyltetrahydrofolate. 5,10-Methenyltetrahydrofolate + H2O <=> 10-Formyltetrahydrofolate + H+ (R01655, EC 3.5.4.9). Catalysed by methylenetetrahydrofolate dehydrogenase (NADP+) / methenyltetrahydrofolate cyclohydrolase: PB2503_05127.
  5,10-Methenyltetrahydrofolate => 5,10-Methylenetetrahydrofolate. 5,10-Methylenetetrahydrofolate + NADP+ <=> 5,10-Methenyltetrahydrofolate + NADPH (R01220, EC 1.5.1.5). Catalysed by methylenetetrahydrofolate dehydrogenase (NADP+) / methenyltetrahydrofolate cyclohydrolase: PB2503_05127.
  5,10-Methylenetetrahydrofolate => 5-Methyltetrahydrofolate. 5-Methyltetrahydrofolate + NAD+ <=> 5,10-Methylenetetrahydrofolate + NADH + H+ (R07168, EC 1.5.1.54). Catalysed by methylenetetrahydrofolate reductase (NADH): PB2503_02312.
  Acetate => Acetyl-CoA. ATP + Acetate + CoA <=> AMP + Diphosphate + Acetyl-CoA (R00235, EC 6.2.1.1). Catalysed by acetyl-CoA synthetase: PB2503_09149, PB2503_09194.
